# Phytohormone action > brassinosteroid > biosynthesis > 3-epi-6-deoxocathasterone 23-monooxygenase

Organism: Manihot esculenta
Source: MapMan bin assignment (MapMan store resource 540)

Genes assigned to this bin (2):
- LOC110626427 (3-epi-6-deoxocathasterone 23-monooxygenase CYP90D1)
- LOC110608590 (3-epi-6-deoxocathasterone 23-monooxygenase CYP90C1)

Identifier: 11.3.1.4
Parent bin: Phytohormone action > brassinosteroid > biosynthesis
